Pathway: Histidine metabolism - Natronorubrum aibiense
KEGG pathway nas00340
Organism: Natronorubrum aibiense (Prokaryotes > Archaea > Methanobacteriota > Natronorubrum)
Projected from a reference pathway through KEGG orthologs, so not all of it need apply to this organism.
Class: Metabolism > Amino acid metabolism

## Histidine biosynthesis, PRPP => histidine (module M00026, complete in this genome)
Step 1: 5-Phospho-alpha-D-ribose 1-diphosphate <=> 1-(5-Phospho-D-ribosyl)-ATP. 1-(5-Phospho-D-ribosyl)-ATP + Diphosphate <=> ATP + 5-Phospho-alpha-D-ribose 1-diphosphate (R01071, EC 2.4.2.17). Catalysed by ATP phosphoribosyltransferase: GCU68_05620.
Step 2: 1-(5-Phospho-D-ribosyl)-ATP => Phosphoribosyl-AMP. 1-(5-Phospho-D-ribosyl)-ATP + H2O <=> Phosphoribosyl-AMP + Diphosphate (R04035, EC 3.6.1.31). Catalysed by phosphoribosyl-ATP pyrophosphohydrolase: hisE (GCU68_07810).
Step 3: Phosphoribosyl-AMP => 5-(5-Phospho-D-ribosylaminoformimino)-1-(5-phosphoribosyl)-imidazole-4-carboxamide. Phosphoribosyl-AMP + H2O <=> 5-(5-Phospho-D-ribosylaminoformimino)-1-(5-phosphoribosyl)-imidazole-4-carboxamide (R04037, EC 3.5.4.19). Catalysed by phosphoribosyl-AMP cyclohydrolase: hisI (GCU68_06625).
Step 4: 5-(5-Phospho-D-ribosylaminoformimino)-1-(5-phosphoribosyl)-imidazole-4-carboxamide <=> N-(5'-Phospho-D-1'-ribulosylformimino)-5-amino-1-(5''-phospho-D-ribosyl)-4-imidazolecarboxamide (R04640, EC 5.3.1.16). Catalysed by phosphoribosylformimino-5-aminoimidazole carboxamide ribotide isomerase: GCU68_07390.
Step 5: N-(5'-Phospho-D-1'-ribulosylformimino)-5-amino-1-(5''-phospho-D-ribosyl)-4-imidazolecarboxamide => D-erythro-1-(Imidazol-4-yl)glycerol 3-phosphate. N-(5'-Phospho-D-1'-ribulosylformimino)-5-amino-1-(5''-phospho-D-ribosyl)-4-imidazolecarboxamide + L-Glutamine <=> D-erythro-1-(Imidazol-4-yl)glycerol 3-phosphate + 1-(5'-Phosphoribosyl)-5-amino-4-imidazolecarboxamide + L-Glutamate (R04558, EC 4.3.2.10). Catalysed by imidazole glycerol-phosphate synthase subunit HisF: hisF (GCU68_15170); imidazole glycerol-phosphate synthase subunit HisH: hisH (GCU68_03045).
Step 6: D-erythro-1-(Imidazol-4-yl)glycerol 3-phosphate => 3-(Imidazol-4-yl)-2-oxopropyl phosphate. D-erythro-1-(Imidazol-4-yl)glycerol 3-phosphate <=> 3-(Imidazol-4-yl)-2-oxopropyl phosphate + H2O (R03457, EC 4.2.1.19). Catalysed by imidazoleglycerol-phosphate dehydratase: hisB (GCU68_07410).
Step 7: 3-(Imidazol-4-yl)-2-oxopropyl phosphate <=> L-Histidinol phosphate. L-Histidinol phosphate + 2-Oxoglutarate <=> 3-(Imidazol-4-yl)-2-oxopropyl phosphate + L-Glutamate (R03243, EC 2.6.1.9). Catalysed by histidinol-phosphate aminotransferase: GCU68_14680.
Step 8: L-Histidinol phosphate => L-Histidinol. L-Histidinol phosphate + H2O <=> L-Histidinol + Orthophosphate (R03013, EC 3.1.3.15). Catalysed by histidinol-phosphatase (PHP family): GCU68_08300.
Step 9: L-Histidinol => L-Histidinal. L-Histidinol + NAD+ <=> L-Histidinal + NADH + H+ (R03012, EC 1.1.1.23). Catalysed by histidinol dehydrogenase: hisD (GCU68_14810).
Step 10: L-Histidinal => L-Histidine. L-Histidinal + H2O + NAD+ <=> L-Histidine + NADH + H+ (R01163, EC 1.1.1.23). Catalysed by histidinol dehydrogenase: hisD.

## Further reactions
Imidazole-4-acetaldehyde => Imidazole-4-acetate. Imidazole-4-acetaldehyde + NAD+ + H2O <=> Imidazole-4-acetate + NADH + H+ (R04065, EC 1.2.1.3). Catalysed by aldehyde dehydrogenase (NAD+): GCU68_18690, GCU68_19795, GCU68_12300, GCU68_20040.

## Modules complete in this genome
Histidine biosynthesis, PRPP => histidine (M00026)
